Urate degradation in Eurypyga helias

Class: Purine metabolism. Proteins placed by automatic annotation (unreviewed entries).

Sub-pathway: (S)-allantoin from urate
Step 1 of 3: factor independent urate hydroxylase (EC 1.7.3.3). Genes: N326_12862 (A0A093I6S3)
  urate + O2 + H2O = 5-hydroxyisourate + H2O2 [RHEA:21368]
